Protein translocation > nucleus > nucleocytoplasmic transport > nuclear pore complex (NPC)
Gossypium hirsutum, MapMan bin assignment (PLAZA 5.0)

Identifier: 23.5.1.1
Parent bin: Protein translocation > nucleus > nucleocytoplasmic transport
Child terms with annotated genes: Protein translocation > nucleus > nucleocytoplasmic transport > nuclear pore complex (NPC) > outer ring (22); Protein translocation > nucleus > nucleocytoplasmic transport > nuclear pore complex (NPC) > inner ring (8); Protein translocation > nucleus > nucleocytoplasmic transport > nuclear pore complex (NPC) > linker subcomplex (6); Protein translocation > nucleus > nucleocytoplasmic transport > nuclear pore complex (NPC) > transmembrane ring (4); Protein translocation > nucleus > nucleocytoplasmic transport > nuclear pore complex (NPC) > nuclear basket (9); Protein translocation > nucleus > nucleocytoplasmic transport > nuclear pore complex (NPC) > central subcomplex (16); Protein translocation > nucleus > nucleocytoplasmic transport > nuclear pore complex (NPC) > cytoplasmic filaments (3)

Protein translocation > nucleus > nucleocytoplasmic transport > nuclear pore complex (NPC) > outer ring (22):
Gohir.A03G006500, Gohir.A05G007900, Gohir.A05G120500, Gohir.A06G092700, Gohir.A07G191000, Gohir.A09G079900, Gohir.A10G069101, Gohir.A11G274000, Gohir.A11G305400, Gohir.A12G215200, Gohir.A12G235200, Gohir.D03G165700, Gohir.D05G008700, Gohir.D05G121500, Gohir.D06G092300, Gohir.D07G197400, Gohir.D09G079550, Gohir.D10G082300, Gohir.D11G284200, Gohir.D11G320800, Gohir.D12G217800, Gohir.D12G236400

Protein translocation > nucleus > nucleocytoplasmic transport > nuclear pore complex (NPC) > inner ring (8):
Gohir.A02G134000 Gohir.A03G115400 Gohir.A07G035800 Gohir.A12G039200 Gohir.D02G139700 Gohir.D03G045400 Gohir.D07G039800 Gohir.D12G033200

Protein translocation > nucleus > nucleocytoplasmic transport > nuclear pore complex (NPC) > linker subcomplex (6):
- Gohir.A03G107600
- Gohir.A10G235300
- Gohir.A11G228904
- Gohir.A11G309900
- Gohir.D10G247700
- Gohir.D11G326700

Protein translocation > nucleus > nucleocytoplasmic transport > nuclear pore complex (NPC) > transmembrane ring (4):
- Gohir.A08G038700
- Gohir.A09G029300
- Gohir.D08G048900
- Gohir.D09G029000

Protein translocation > nucleus > nucleocytoplasmic transport > nuclear pore complex (NPC) > nuclear basket (9):
Gohir.D01G085300, Gohir.A05G396100, Gohir.D03G074300, Gohir.D04G019080, Gohir.D04G018900, Gohir.A05G396000, Gohir.A01G100800, Gohir.D04G019000, Gohir.A02G122200

Protein translocation > nucleus > nucleocytoplasmic transport > nuclear pore complex (NPC) > central subcomplex (16):
- Gohir.A11G139400
- Gohir.A12G068600
- Gohir.D08G121000
- Gohir.A02G094700
- Gohir.D02G150400
- Gohir.D03G059150
- Gohir.A02G118600
- Gohir.D11G017500
- Gohir.D11G145600
- Gohir.D10G068000
- Gohir.A03G127000
- Gohir.D03G088800
- Gohir.D03G059200
- Gohir.D12G090600
- Gohir.A10G066900
- Gohir.A08G108000

Protein translocation > nucleus > nucleocytoplasmic transport > nuclear pore complex (NPC) > cytoplasmic filaments (3):
- Gohir.D04G008200
- Gohir.D08G092400
- Gohir.A08G083000
